XMP biosynthesis via de novo pathway in Orenia marismortui

Class: Purine metabolism. Proteins placed by automatic annotation (unreviewed entries).

Sub-pathway: XMP from IMP
Step 1 of 1: IMP dehydrogenase (EC 1.1.1.205). Genes: guaB (C7959_11458, A0A4R8H3S6)
  IMP + NAD(+) + H2O = XMP + NADH + H(+) [RHEA:11708]
